A KEGG organism pathway
Organism: Cryptotermes secundus (drywood termite) (Eukaryotes > Animals > Insects > other Insecta)
Derived from the reference map by orthology, which does not show that the pathway is active here.

Reaction sequence 1:
(1) [Protein]-L-serine => (Xyl)1 (Ser)1. UDP-D-xylose + [Protein]-L-serine <=> UDP + G00154 (R05925, EC 2.4.2.26). Catalysed by protein xylosyltransferase: oxt (111872948).
(2) (Xyl)1 (Ser)1 => (Gal)1 (Xyl)1 (Ser)1. UDP-D-galactose + G00154 <=> UDP + G00155 (R05926, EC 2.4.1.133). Catalysed by xylosylprotein 4-beta-galactosyltransferase: beta4GalT7 (111873817).
(3) (Gal)1 (Xyl)1 (Ser)1 => (Gal)2 (Xyl)1 (Ser)1. UDP-D-galactose + G00155 <=> UDP + G00156 (R05927, EC 2.4.1.134). Catalysed by galactosylxylosylprotein 3-beta-galactosyltransferase: 111867039.
(4) (Gal)2 (Xyl)1 (Ser)1 => (Gal)2 (GlcA)1 (Xyl)1 (Ser)1. UDP-D-glucuronate + G00156 <=> UDP + G00157 (R05928, EC 2.4.1.135). Catalysed by galactosylgalactosylxylosylprotein 3-beta-glucuronosyltransferase 3: GlcAT-I (111865679).

Reaction sequence 2 (genes listed for only part of it):
(1) (Gal)2 (GlcA)1 (Xyl)1 (Ser)1 => (Gal)2 (GalNAc)1 (GlcA)1 (Xyl)1 (Ser)1. Reaction R05929. No gene is listed for this step.
(2) (Gal)2 (GalNAc)1 (GlcA)1 (Xyl)1 (Ser)1 => (Gal)2 (GalNAc)1 (GlcA)2 (Xyl)1 (Ser)1. UDP-D-glucuronate + G00158 <=> UDP + G00159 (R05931, EC 2.4.1.226). Catalysed by chondroitin polymerizing factor: Chpf (111868888); chondroitin sulfate synthase: Chsy (111870158).
(3) (Gal)2 (GalNAc)1 (GlcA)2 (Xyl)1 (Ser)1 => (Gal)2 (GalNAc)2 (GlcA)2 (Xyl)1 (Ser)1. UDP-N-acetyl-D-galactosamine + G00159 <=> UDP + G00160 (R05932, EC 2.4.1.175). Catalysed by chondroitin polymerizing factor: Chpf; chondroitin sulfate synthase: Chsy.

Other genes on the map:
111867612: carbohydrate sulfotransferase 11 isoform X1 [K01017; EC 2.8.2.5]
111871234: carbohydrate sulfotransferase 11 isoform X1 [K01017; EC 2.8.2.5]

This pathway is Glycosaminoglycan biosynthesis - chondroitin sulfate / dermatan sulfate - Cryptotermes secundus (drywood termite).
KEGG pathway csec00532
Class: Metabolism > Glycan biosynthesis and metabolism

Modules complete in this genome:
Glycosaminoglycan biosynthesis, linkage tetrasaccharide (M00057)
